# Amino sugar and nucleotide sugar metabolism - Spirochaeta africana
KEGG pathway sfc00520
Organism: Spirochaeta africana (Prokaryotes > Bacteria > Spirochaetota > Spirochaeta)
The steps and any description are KEGG's general ones. This genome's genes are matched to them by orthology.
Class: Metabolism > Glycan biosynthesis and metabolism

## UDP-Glc biosynthesis, Glc => UDP-Glc (module M00549, complete in this genome)
(1) alpha-D-Glucose => alpha-D-Glucose 6-phosphate. ATP + alpha-D-Glucose <=> ADP + alpha-D-Glucose 6-phosphate (R01786, EC 2.7.1.2). Catalysed by glucokinase: Spiaf_1278; glucokinase: Spiaf_2818.
(2) alpha-D-Glucose 6-phosphate <=> D-Glucose 1-phosphate. D-Glucose 1-phosphate <=> alpha-D-Glucose 6-phosphate (R00959, EC 5.4.2.2). Catalysed by phosphoglucomutase: Spiaf_0830.
(3) D-Glucose 1-phosphate <=> UDP-glucose. UTP + D-Glucose 1-phosphate <=> Diphosphate + UDP-glucose (R00289, EC 2.7.7.9). Catalysed by UTP--glucose-1-phosphate uridylyltransferase: Spiaf_0260.

## UDP-GlcA/GalA biosynthesis, UDP-Glc => UDP-GlcA => UDP-GalA (module M00999, complete in this genome)
(1) UDP-glucose => UDP-glucuronate. UDP-glucose + H2O + 2 NAD+ <=> UDP-glucuronate + 2 NADH + 2 H+ (R00286, EC 1.1.1.22). Catalysed by UDPglucose 6-dehydrogenase: Spiaf_0064.
(2) UDP-glucuronate <=> UDP-D-galacturonate (R01385, EC 5.1.3.6). Catalysed by UDP-glucuronate 4-epimerase: Spiaf_0061.

## UDP-MurNAc biosynthesis, Fru-6P => UDP-MurNAc (module M00995, partly present)
(1) D-Fructose 6-phosphate => D-Glucosamine 6-phosphate. L-Glutamine + D-Fructose 6-phosphate <=> L-Glutamate + D-Glucosamine 6-phosphate (R00768, EC 2.6.1.16). Catalysed by glutamine---fructose-6-phosphate transaminase (isomerizing): Spiaf_2543.
(2) D-Glucosamine 6-phosphate <=> alpha-D-Glucosamine 1-phosphate. Reaction R02060. No gene is listed for this step.
(3) alpha-D-Glucosamine 1-phosphate => N-Acetyl-alpha-D-glucosamine 1-phosphate. Reaction R05332. No gene is listed for this step.
(4) N-Acetyl-alpha-D-glucosamine 1-phosphate => UDP-N-acetyl-alpha-D-glucosamine. Reaction R00416. No gene is listed for this step.
(5) UDP-N-acetyl-alpha-D-glucosamine => UDP-N-acetyl-3-(1-carboxyvinyl)-D-glucosamine. Phosphoenolpyruvate + UDP-N-acetyl-alpha-D-glucosamine <=> UDP-N-acetyl-3-(1-carboxyvinyl)-D-glucosamine + Orthophosphate (R00660, EC 2.5.1.7). Catalysed by UDP-N-acetylglucosamine 1-carboxyvinyltransferase: Spiaf_2765.
(6) UDP-N-acetyl-3-(1-carboxyvinyl)-D-glucosamine => UDP-N-acetylmuramate. UDP-N-acetylmuramate + NAD+ <=> UDP-N-acetyl-3-(1-carboxyvinyl)-D-glucosamine + NADH + H+ (R03191, EC 1.3.1.98). Catalysed by UDP-N-acetylmuramate dehydrogenase: Spiaf_2490. Alternatively: UDP-N-acetylmuramate + NADP+ <=> UDP-N-acetyl-3-(1-carboxyvinyl)-D-glucosamine + NADPH + H+ (R03192, EC 1.3.1.98). Catalysed by UDP-N-acetylmuramate dehydrogenase: Spiaf_2490.

## GDP-Man biosynthesis, Fru-6P => GDP-Man (module M01000, partly present)
(1) D-Fructose 6-phosphate <=> D-Mannose 6-phosphate. D-Mannose 6-phosphate <=> D-Fructose 6-phosphate (R00772, EC 5.3.1.8). Catalysed by mannose-6-phosphate isomerase: Spiaf_1179; mannose-1-phosphate guanylyltransferase / mannose-6-phosphate isomerase: Spiaf_0677.
(2) D-Mannose 6-phosphate <=> D-Mannose 1-phosphate. Reaction R01818. No gene is listed for this step.
(3) D-Mannose 1-phosphate <=> GDP-mannose. GTP + D-Mannose 1-phosphate <=> Diphosphate + GDP-mannose (R00885, EC 2.7.7.13). Catalysed by mannose-1-phosphate guanylyltransferase / mannose-6-phosphate isomerase: Spiaf_0677.

## Further reactions
alpha-D-Galactose => alpha-D-Galactose 1-phosphate. ATP + alpha-D-Galactose <=> ADP + alpha-D-Galactose 1-phosphate (R01092, EC 2.7.1.6). Catalysed by galactokinase: Spiaf_2395, Spiaf_1934.
UDP-glucose <=> UDP-alpha-D-galactose (R00291, EC 5.1.3.2). Catalysed by UDP-glucose 4-epimerase: Spiaf_2394.
Chitobiose => N-Acetyl-D-glucosamine. Chitobiose + H2O <=> 2 N-Acetyl-D-glucosamine (R00022, EC 3.2.1.52). Catalysed by beta-N-acetylhexosaminidase: Spiaf_0792, Spiaf_1045.
alpha-D-Glucose 6-phosphate <=> beta-D-Fructose 6-phosphate (R02740, EC 5.3.1.9). Catalysed by glucose-6-phosphate isomerase: Spiaf_0190.
alpha-D-Glucose 6-phosphate <=> D-Fructose 6-phosphate (R13199, EC 5.3.1.9). Catalysed by glucose-6-phosphate isomerase: Spiaf_0190.
D-Glucose 1-phosphate <=> ADP-glucose. ATP + D-Glucose 1-phosphate <=> Diphosphate + ADP-glucose (R00948, EC 2.7.7.27). Catalysed by glucose-1-phosphate adenylyltransferase: Spiaf_0787.
1,4-beta-D-Xylan => D-Xylose. D-Xylose + 1,4-beta-D-Xylan <=> 1,4-beta-D-Xylan + H2O (R01433, EC 3.2.1.37). Catalysed by xylan 1,4-beta-xylosidase: Spiaf_1393.
D-Fructose => D-Fructose 6-phosphate. ATP + D-Fructose <=> ADP + D-Fructose 6-phosphate (R00760, EC 2.7.1.4). Catalysed by fructokinase: Spiaf_1483.

## Modules complete in this genome
UDP-Glc biosynthesis, Glc => UDP-Glc (M00549)
UDP-GlcA/GalA biosynthesis, UDP-Glc => UDP-GlcA => UDP-GalA (M00999)
